One subsystem of KBase model GCF_000350305.1, a genome-scale metabolic model of Thermoplasmatales archaeon BRNA1: 9 reactions and 3 genes.
The model file names no subsystems; reactions are grouped by the subsystem or pathway that their identifiers have in BiGG, VMH, KEGG or MetaCyc, so a group may be only a fragment of its pathway.

1. D-ribulose 5-phosphate formate-lyase (L-3,4-dihydroxybutan-2-one 4-phosphate-forming), EC 4.1.99.12
   D-Ribulose5-phosphate => Formate + H+ + 3-4-dihydroxy-2-butanone4-phosphate  (cytosol)
   Genes: TALC_RS03365
   KEGG R07281

2. 5-amino-6-(D-ribitylamino)uracil butanedionetransferase, EC 2.5.1.78
   4--1-D-Ribitylamino-5-aminouracil + 3-4-dihydroxy-2-butanone4-phosphate <=> 2 H2O + Phosphate + H+ + 6-7-Dimethyl-8--1-D-ribityllumazine  (cytosol)
   Genes: TALC_RS03380
   KEGG R04457

3. 6,7-Dimethyl-8-(1-D-ribityl)lumazine:6,7-dimethyl-8-(1-D-ribityl)lumazine 2,3-butanediyltransferase, EC 2.5.1.9
   H+ + 2 6-7-Dimethyl-8--1-D-ribityllumazine => Riboflavin + 4--1-D-Ribitylamino-5-aminouracil  (cytosol)
   Genes: TALC_RS03375
   KEGG R00066

4. ATP:riboflavin 5'-phosphotransferase, EC 2.7.1.26
   ATP + Riboflavin => ADP + FMN + H+  (cytosol)
   KEGG R00549

5. FAD nucleotidohydrolase, EC 3.6.1.18, 3.6.1.9
   AMP + FMN + 2 H+ => H2O + FAD  (cytosol)
   KEGG R00160

6. GTP 7,8-8,9-dihydrolase (diphosphate-forming), EC 3.5.4.25
   3 H2O + GTP => PPi + Formate + 3 H+ + 2,5-Diamino-6-(5'-phosphoribosylamino)-4-pyrimidineone  (cytosol)
   KEGG R00425

7. 2,5-Diamino-6-hydroxy-4-(5-phosphoribosylamino)-pyrimidine 2-aminohydrolase, EC 3.5.4.26
   H2O + H+ + 2,5-Diamino-6-(5'-phosphoribosylamino)-4-pyrimidineone => NH3 + 5-Amino-6--5-phosphoribosylaminouracil  (cytosol)
   KEGG R03459

8. 5-amino-6-(5-phosphoribitylamino)uracil:NADP+ 1'-oxidoreductase, EC 1.1.1.193
   NADPH + H+ + 5-Amino-6--5-phosphoribosylaminouracil => NADP + 5-Amino-6--5-phosphoribitylaminouracil  (cytosol)
   KEGG R03458

9. pyrimidine phosphatase, EC 3.1.3.-, 3.1.3.104
   H2O + 5-Amino-6--5-phosphoribitylaminouracil => Phosphate + 4--1-D-Ribitylamino-5-aminouracil  (cytosol)
   KEGG R07280

Genes: TALC_RS03365, TALC_RS03380, TALC_RS03375

Subsystem: Riboflavin metabolism